A KEGG organism pathway
Organism: Qipengyuania citrea (Prokaryotes > Bacteria > Alphaproteobacteria > Qipengyuania)
The steps and any description are KEGG's general ones. This genome's genes are matched to them by orthology.

## Reactions
* Dolichyl phosphate D-mannose + [Protein]-L-serine => (Man)1 (Ser/Thr)1. Dolichyl phosphate D-mannose + [Protein]-L-serine <=> Dolichyl phosphate + G13027 (R07620, EC 2.4.1.109). Catalysed by dolichyl-phosphate-mannose-protein mannosyltransferase: NCF85_03810.

The pathway described above: Mannose type O-glycan biosynthesis - Qipengyuania citrea
KEGG pathway qci00515
Class: Metabolism > Glycan biosynthesis and metabolism
